Organism: Tuber borchii. Proteins placed by automatic annotation (unreviewed entries).

Sub-pathway: AMP from IMP
Step 1 of 2: adenylosuccinate synthase (EC 6.3.4.4). Genes: B9Z19DRAFT_1075861 (A0A2T7A301)
  IMP + L-aspartate + GTP = N(6)-(1,2-dicarboxyethyl)-AMP + GDP + phosphate + 2 H(+) [RHEA:15753]
Step 2 of 2: adenylosuccinate lyase (EC 4.3.2.2). Genes: B9Z19DRAFT_1074961 (A0A2T7A418)
  (2S)-2-[5-amino-1-(5-phospho-beta-D-ribosyl)imidazole-4-carboxamido]succinate = 5-amino-1-(5-phospho-beta-D-ribosyl)imidazole-4-carboxamide + fumarate [RHEA:23920]
  N(6)-(1,2-dicarboxyethyl)-AMP = fumarate + AMP [RHEA:16853]

Pathway: AMP biosynthesis via de novo pathway (purine metabolism) in Tuber borchii.
